Pathway: Nucleotide excision repair - Neoehrlichia mikurensis
KEGG pathway nmik03420
Organism: Neoehrlichia mikurensis (Prokaryotes > Bacteria > Alphaproteobacteria > Neoehrlichia)
Genes are placed on KEGG's reference pathway by orthology. The organism may not use every step.
Class: Genetic Information Processing > Replication and repair

Nucleotide excision repair (NER) is a mechanism to recognize and repair bulky DNA damage caused by compounds, environmental carcinogens, and exposure to UV-light. In humans hereditary defects in the NER pathway are linked to at least three diseases: xeroderma pigmentosum (XP), Cockayne syndrome (CS), and trichothiodystrophy (TTD). The repair of damaged DNA involves at least 30 polypeptides within two different sub-pathways of NER known as transcription-coupled repair (TCR-NER) and global genome repair (GGR-NER). TCR refers to the expedited repair of lesions located in the actively transcribed strand of genes by RNA polymerase II (RNAP II). In GGR-NER the first step of damage recognition involves XPC-hHR23B complex together with XPE complex (in prokaryotes, uvrAB complex). The following steps of GGR-NER and TCR-NER are similar.

## Genes
uvrA (LUA81_03630): excinuclease ABC subunit UvrA [K03701]
LUA81_03325: UvrD-helicase domain-containing protein [K03657; EC 5.6.2.4]
ligA (LUA81_00995): NAD-dependent DNA ligase LigA [K01972; EC 6.5.1.2]
